# Vancomycin resistance - Bacillus haikouensis
KEGG pathway bhai01502
Organism: Bacillus haikouensis (Prokaryotes > Bacteria > Bacilli > Bacillus)
The steps and any description are KEGG's general ones. This genome's genes are matched to them by orthology.
Class: Human Diseases > Drug resistance: antimicrobial

## Genes
* KJK41_01250: D-alanine--D-alanine ligase [K01921; EC 6.3.2.4]
* alr (KJK41_01305): alanine racemase [K01775; EC 5.1.1.1]
* KJK41_16620: UDP-N-acetylmuramoyl-tripeptide--D-alanyl-D-alanine ligase [K01929; EC 6.3.2.10]
* KJK41_01255: UDP-N-acetylmuramoyl-tripeptide--D-alanyl-D-alanine ligase [K01929; EC 6.3.2.10]
* mraY (KJK41_03870): phospho-N-acetylmuramoyl-pentapeptide-transferase [K01000; EC 2.7.8.13]
* mraY (KJK41_08765): phospho-N-acetylmuramoyl-pentapeptide-transferase [K01000; EC 2.7.8.13]
* KJK41_13625: undecaprenyldiphospho-muramoylpentapeptide beta-N-acetylglucosaminyltransferase [K02563; EC 2.4.1.227]
* KJK41_13685: M15 family metallopeptidase [K07260; EC 3.4.17.14]
* KJK41_02715: VanW family protein [K18346]
